GAST
Organism: Pan troglodytes

Receptors in cell-cell communication lists:
- CCKBR: listed by ConnectomeDB2025; inferred from the human pair; PMID 7681836, 8349705